Transport, Outer Membrane Porin in Sphingorhabdus marina DSM 22363
Subsystem of EMBL GEMs Sphingorhabdus marina DSM 22363, a genome-scale metabolic model of Sphingorhabdus marina DSM 22363. It holds 55 reactions and 3 genes.
The model file names no subsystems; reactions are grouped by the subsystem or pathway that their identifiers have in BiGG, VMH, KEGG or MetaCyc, so a group may be only a fragment of its pathway.

1. LalaDgluMdap (tripeptide) transport via diffusion (extracellular to periplasm)
   L-alanine-D-glutamate-meso-2,6-diaminoheptanedioate [extracellular space] <=> L-alanine-D-glutamate-meso-2,6-diaminoheptanedioate [periplasm]

2. LalaDgluMdapDala (pentapeptide) transport via diffusion (extracellular to periplasm)
   L-alanine-D-glutamate-meso-2,6-diaminoheptanedioate-D-alanine [extracellular space] <=> L-alanine-D-glutamate-meso-2,6-diaminoheptanedioate-D-alanine [periplasm]

3. Acetate transport via diffusion (extracellular to periplasm)
   Acetate [extracellular space] <=> Acetate [periplasm]
   Genes: WP_074205041.1 or WP_074206074.1

4. D-alanyl-D-alanine (DalaDala) transport via diffusion (extracellular to periplasm)
   D-Alanyl-D-alanine [extracellular space] <=> D-Alanyl-D-alanine [periplasm]

5. GlcNAc-anhMurNAc transport via diffusion (extracellular to periplasm)
   N-Acetyl-D-glucosamine(anhydrous)N-Acetylmuramic acid [extracellular space] <=> N-Acetyl-D-glucosamine(anhydrous)N-Acetylmuramic acid [periplasm]

6. L-aspartate transport via diffusion (extracellular to periplasm)
   L-Aspartate [extracellular space] <=> L-Aspartate [periplasm]

7. Butyrate transport via diffusion (extracellular to periplasm)
   Butyrate (n-C4:0) [extracellular space] <=> Butyrate (n-C4:0) [periplasm]
   Genes: WP_074205041.1 or WP_074206074.1

8. Calcium (Ca+2) transport via diffusion (extracellular to periplasm), EC 3.6.3.8
   Calcium [extracellular space] <=> Calcium [periplasm]
   Genes: WP_074205041.1 or WP_074206074.1

9. Cadmium (Cd+2) transport via diffusion (extracellular to periplasm)
   Cadmium [extracellular space] <=> Cadmium [periplasm]
   Genes: WP_074205041.1 or WP_074206074.1

10. Chloride (Cl-1) transport via diffusion (extracellular to periplasm)
   Chloride [extracellular space] <=> Chloride [periplasm]
   Genes: WP_074205041.1 or WP_074206074.1

11. CO2 transport via diffusion (extracellular to periplasm)
   CO2 [extracellular space] <=> CO2 [periplasm]
   Genes: WP_074205041.1 or WP_074206074.1

12. Cobalt (Co+2) transport via diffusion (extracellular to periplasm)
   Co2+ [extracellular space] <=> Co2+ [periplasm]
   Genes: WP_074205041.1 or WP_074206074.1

13. Copper (Cu+2) transport via diffusion (extracellular to periplasm)
   Cu2+ [extracellular space] <=> Cu2+ [periplasm]
   Genes: WP_074205041.1 or WP_074206074.1

14. Copper (Cu+1) transport via diffusion (extracellular to periplasm)
   Cu+ [extracellular space] <=> Cu+ [periplasm]
   Genes: WP_074205041.1 or WP_074206074.1

15. D-Alanine transport via diffusion (extracellular to periplasm)
   D-Alanine [extracellular space] <=> D-Alanine [periplasm]

16. Decanoate transport via diffusion (extracellular to periplasm)
   Decanoate (n-C10:0) [extracellular space] <=> Decanoate (n-C10:0) [periplasm]

17. Ethanol transport via diffusion (extracellular to periplasm)
   Ethanol [extracellular space] <=> Ethanol [periplasm]
   Genes: WP_074205041.1 or WP_074206074.1

18. Iron (II) transport via diffusion (extracellular to periplasm)
   Fe2+ [extracellular space] <=> Fe2+ [periplasm]
   Genes: WP_074205041.1 or WP_074206074.1

19. Iron (III) transport via diffusion (extracellular to periplasm)
   Fe3+ [extracellular space] <=> Fe3+ [periplasm]
   Genes: WP_074205041.1 or WP_074206074.1

20. Formamide transport via diffusion extracellular to periplasm
   Formamide [extracellular space] <=> Formamide [periplasm]

21. Formate transport via diffusion (extracellular to periplasm)
   Formate [extracellular space] <=> Formate [periplasm]
   Genes: WP_074205041.1 or WP_074206074.1

22. D-galactonate transport via diffusion (extracellular to periplasm)
   D-Galactonate [extracellular space] <=> D-Galactonate [periplasm]

23. D-galacturonate transport via diffusion (extracellular to periplasm)
   D-Galacturonate [extracellular space] <=> D-Galacturonate [periplasm]
   Genes: WP_074205041.1 or WP_074206074.1

24. Glucose transport via diffusion (extracellular to periplasm)
   D-Glucose [extracellular space] <=> D-Glucose [periplasm]

25. D-glucuronat transport via diffusion (extracellular to periplasm)
   D-Glucuronate [extracellular space] <=> D-Glucuronate [periplasm]
   Genes: WP_074205041.1 or WP_074206074.1

26. Glycerol transport via diffusion (extracellular to periplasm)
   Glycerol [extracellular space] <=> Glycerol [periplasm]
   Genes: WP_074205041.1 or WP_074206074.1

27. H2O transport via diffusion (extracellular to periplasm)
   H2O [extracellular space] <=> H2O [periplasm]
   Genes: WP_074203264.1 or WP_074205041.1 or WP_074206074.1 (can also be spontaneous)

28. H2s transport via diffusion (extracellular to periplasm)
   Hydrogen sulfide [extracellular space] <=> Hydrogen sulfide [periplasm]

29. Hydrogen transport via diffusion (extracellular to periplasm)
   H2 [extracellular space] <=> H2 [periplasm]
   Genes: WP_074205041.1 or WP_074206074.1

30. Proton transport via diffusion (extracellular to periplasm)
   H+ [extracellular space] <=> H+ [periplasm]
   Genes: WP_074205041.1 or WP_074206074.1

31. Hypoxanthine transport via diffusion (extracellular to periplasm)
   Hypoxanthine [extracellular space] <=> Hypoxanthine [periplasm]
   Genes: WP_074205041.1 or WP_074206074.1

32. L-isoleucine transport via diffusion (extracellular to periplasm)
   L-Isoleucine [extracellular space] <=> L-Isoleucine [periplasm]
   Genes: WP_074205041.1 or WP_074206074.1

33. Inositol transport via diffusion (extracellular to periplasm)
   Myo-Inositol [extracellular space] <=> Myo-Inositol [periplasm]

34. Potassium transport via diffusion (extracellular to periplasm)
   Potassium [extracellular space] <=> Potassium [periplasm]
   Genes: WP_074205041.1 or WP_074206074.1

35. L-leucine transport via diffusion (extracellular to periplasm)
   L-Leucine [extracellular space] <=> L-Leucine [periplasm]
   Genes: WP_074205041.1 or WP_074206074.1

36. Methanol transport via diffusion (extracellular to periplasm)
   Methanol [extracellular space] <=> Methanol [periplasm]
   Genes: WP_074205041.1 or WP_074206074.1

37. Magnesium (Mg+2) transport via diffusion (extracellular to periplasm)
   Magnesium [extracellular space] <=> Magnesium [periplasm]
   Genes: WP_074205041.1 or WP_074206074.1

38. Manganese (Mn+2) transport via diffusion (extracellular to periplasm)
   Mn2+ [extracellular space] <=> Mn2+ [periplasm]
   Genes: WP_074205041.1 or WP_074206074.1

39. Sodium transport via diffusion (extracellular to periplasm)
   Sodium [extracellular space] <=> Sodium [periplasm]
   Genes: WP_074205041.1 or WP_074206074.1

40. Ammonia transport via diffusion (extracellular to periplasm)
   Ammonium [extracellular space] <=> Ammonium [periplasm]
   Genes: WP_074205041.1 or WP_074206074.1 (can also be spontaneous)

41. Nickel transport via diffusion (extracellular to periplasm)
   Nickel [extracellular space] <=> Nickel [periplasm]
   Genes: WP_074205041.1 or WP_074206074.1

42. Nitrite transport via diffusion (extracellular to periplasm)
   Nitrite [extracellular space] <=> Nitrite [periplasm]
   Genes: WP_074205041.1 or WP_074206074.1

43. Nitrate transport via diffusion (extracellular to periplasm)
   Nitrate [extracellular space] <=> Nitrate [periplasm]
   Genes: WP_074205041.1 or WP_074206074.1

44. Octanoate transport via diffusion (extracellular to periplasm)
   Octanoate (n-C8:0) [extracellular space] <=> Octanoate (n-C8:0) [periplasm]

45. Phosphate transport via diffusion (extracellular to periplasm)
   Phosphate [extracellular space] <=> Phosphate [periplasm]
   Genes: WP_074205041.1 or WP_074206074.1

46. Propionate transport via diffusion
   Propionate (n-C3:0) [extracellular space] <=> Propionate (n-C3:0) [periplasm]
   Genes: WP_074205041.1 or WP_074206074.1

47. L-Prolinylglycine transport via diffusion (extracellular to periplasm)
   L-Prolinylglycine [extracellular space] <=> L-Prolinylglycine [periplasm]

48. Pyruvate transport via diffusion (extracellular to periplasm)
   Pyruvate [extracellular space] <=> Pyruvate [periplasm]
   Genes: WP_074205041.1 or WP_074206074.1

49. Shikimate transport via diffusion (extracellular to periplasm)
   Shikimate [extracellular space] <=> Shikimate [periplasm]

50. Sulfite transport via diffusion (extracellular to periplasm)
   Sulfite [extracellular space] <=> Sulfite [periplasm]
   Genes: WP_074205041.1 or WP_074206074.1

51. Sulfate transport via diffusion (extracellular to periplasm)
   Sulfate [extracellular space] <=> Sulfate [periplasm]
   Genes: WP_074205041.1 or WP_074206074.1

52. Taurine transport via diffusion (extracellular to periplasm)
   Taurine [extracellular space] <=> Taurine [periplasm]
   Genes: WP_074205041.1 or WP_074206074.1

53. Thiosulfate transport via diffusion (extracellular to periplasm)
   Thiosulfate [extracellular space] <=> Thiosulfate [periplasm]
   Genes: WP_074205041.1 or WP_074206074.1

54. L-valine transport via diffusion (extracellular to periplasm)
   L-Valine [extracellular space] <=> L-Valine [periplasm]
   Genes: WP_074205041.1 or WP_074206074.1

55. Zinc (Zn+2) transport via diffusion (extracellular to periplasm)
   Zinc [extracellular space] <=> Zinc [periplasm]
   Genes: WP_074205041.1 or WP_074206074.1